Organism: Gluconacetobacter tumulisoli. Proteins placed by automatic annotation (unreviewed entries).

Sub-pathway: UDP-alpha-D-glucuronate from UDP-alpha-D-glucose
Step 1 of 1: UDP-glucose 6-dehydrogenase (EC 1.1.1.22). Genes: HLH28_05070 (A0A7W4K674), HLH28_06005 (A0A7W4K6E9), HLH28_10710 (A0A7W4K833)
  UDP-alpha-D-glucose + 2 NAD(+) + H2O = UDP-alpha-D-glucuronate + 2 NADH + 3 H(+) [RHEA:23596]

Pathway: UDP-alpha-D-glucuronate biosynthesis (nucleotide-sugar biosynthesis) in Gluconacetobacter tumulisoli.
